EMBL GEMs Caldanaerovirga acetigignens DSM 18802: Energy Metabolism
Organism: Caldanaerovirga acetigignens DSM 18802
6 reactions and 9 genes.
The model file names no subsystems; reactions are grouped by the subsystem or pathway that their identifiers have in BiGG, VMH, KEGG or MetaCyc, so a group may be only a fragment of its pathway.

1. Quinon:iron(III) oxidoreductase (FERIRDe)
   2 Fe3+ [extracellular space] + Ubiquinol [cytosol] → 2 Fe2+ [extracellular space] + 2 H+ [extracellular space] + Ubiquinone [cytosol]

2. NADH dehydrogenase (NADHDH)
   3 H+ [cytosol] + NADH [cytosol] + Ubiquinone [cytosol] → NAD+ [cytosol] + 2 H+ [extracellular space] + Ubiquinol [cytosol]
   Genes: WP_073256341.1 or WP_073256978.1 or WP_073256981.1 or WP_073256987.1

3. Ferredoxin NADH linked hydrogenase (HYDFDN)
   3 H+ + NADH + Ferredoxin (reduced form 4:2) → 2 H2 + NAD+ + Ferredoxin (oxidized form 4:2)  (cytosol)
   Genes: (WP_073254974.1 and WP_073255899.1 and WP_073258702.1) or (WP_073255899.1 and WP_073256978.1 and WP_073256981.1)

4. Ferredoxin NADPH linked hydrogenase (HYDFDN2r)
   2 H2 + NADP+ + Ferredoxin (oxidized form 4:2) ⇌ 3 H+ + NADPH + Ferredoxin (reduced form 4:2)  (cytosol)
   Genes: WP_073255899.1 and WP_073256978.1 and WP_073256981.1

5. Rubredoxin oxidoreductase (RDXR)
   NADH + 2 Rubredoxin oxidized → H+ + NAD+ + 2 Rubredoxin reduced  (cytosol)
   Genes: WP_073254850.1 and WP_073257887.1

6. Rubredoxin oxygen reductase (ROO)
   4 H+ + O2 + 4 Rubredoxin reduced → 2 H2O + 4 Rubredoxin oxidized  (cytosol)

Genes: WP_073254974.1, WP_073255899.1, WP_073258702.1, WP_073256978.1, WP_073256981.1, WP_073256341.1, WP_073256987.1, WP_073254850.1, WP_073257887.1